Pathway: Polyketide sugar unit biosynthesis - Methylomonas sp. LW13
KEGG pathway metl00523
Organism: Methylomonas sp. LW13 (Prokaryotes > Bacteria > other Gammaproteobacteria > Methylomonas)
Projected from a reference pathway through KEGG orthologs, so not all of it need apply to this organism.
Class: Metabolism > Metabolism of terpenoids and polyketides

[dTDP-L-Rha biosynthesis, Glc-1P => dTDP-L-Rha (module M00793, complete in this genome)]
(1) D-Glucose 1-phosphate => dTDP-glucose. dTTP + D-Glucose 1-phosphate <=> Diphosphate + dTDP-glucose (R02328, EC 2.7.7.24). Catalysed by glucose-1-phosphate thymidylyltransferase: rfbA (U737_15775).
(2) dTDP-glucose => dTDP-4-oxo-6-deoxy-D-glucose. dTDP-glucose <=> dTDP-4-oxo-6-deoxy-D-glucose + H2O (R06513, EC 4.2.1.46). Catalysed by dTDP-glucose 4,6-dehydratase: rfbB (U737_15785).
(3) dTDP-4-oxo-6-deoxy-D-glucose <=> dTDP-4-dehydro-beta-L-rhamnose (R06514, EC 5.1.3.13). Catalysed by dTDP-4-dehydrorhamnose 3,5-epimerase: rfbC (U737_15770).
(4) dTDP-4-dehydro-beta-L-rhamnose => dTDP-L-rhamnose. dTDP-L-rhamnose + NADP+ <=> dTDP-4-dehydro-beta-L-rhamnose + NADPH + H+ (R02777, EC 1.1.1.133). Catalysed by dTDP-4-dehydrorhamnose reductase: U737_15780.

[Modules complete in this genome]
dTDP-L-Rha biosynthesis, Glc-1P => dTDP-L-Rha (M00793)
